Organism: Brassica napus
Source: MapMan bin assignment (PLAZA 5.0)

Subgroup 1 (14):
A03p11150, A05p14180, A06p05060, A08p35400, A09p66090, A09p66100, A10p17610, C02p11730, C02p11750, C03p12850, C04p18550, C08p50240, C08p50250, C09p53020

EEF1B eEF1A-GDP-recycling complex (27):
A02p05590, A03p09500, A04p30020, A05p06340, A06p06320, A08p24620, A08p34430, A09p36310, A09p36320, A09p65390, A10p20200, A10p25690, BNapus_Darmor_BZH_scaffold_38p02360, C01p38210, C03p11080, C03p76490, C04p07290, C05p07690, C05p29060, C05p29070, C06p06420, C07p15420, C07p15440, C08p13090, C08p49350,
C09p56790, C09p64760

MapMan bin: Protein biosynthesis > translation elongation > eEF1 aminoacyl-tRNA binding factor activity
Identifier: 17.5.1
Parent bin: Protein biosynthesis > translation elongation
Child terms with annotated genes: Protein biosynthesis > translation elongation > eEF1 aminoacyl-tRNA binding factor activity > aminoacyl-tRNA binding factor (eEF1A) (14); Protein biosynthesis > translation elongation > eEF1 aminoacyl-tRNA binding factor activity > eEF1B eEF1A-GDP-recycling complex (27)
